Pathway: Ascorbate and aldarate metabolism - Acanthaster planci (crown-of-thorns starfish)
KEGG pathway aplc00053
Organism: Acanthaster planci (crown-of-thorns starfish) (Eukaryotes > Animals > other Deuterostomes > Echinoderms)
The steps and any description are KEGG's general ones. This genome's genes are matched to them by orthology.
Class: Metabolism > Carbohydrate metabolism

[Ascorbate biosynthesis, animals, glucose-1P => ascorbate (module M00129, partly present)]
1. D-Glucose 1-phosphate => UDP-glucose. UTP + D-Glucose 1-phosphate <=> Diphosphate + UDP-glucose (R00289, EC 2.7.7.9). Catalysed by UTP--glucose-1-phosphate uridylyltransferase: ugp2 (110976728).
2. UDP-glucose => UDP-glucuronate. UDP-glucose + H2O + 2 NAD+ <=> UDP-glucuronate + 2 NADH + 2 H+ (R00286, EC 1.1.1.22). Catalysed by UDPglucose 6-dehydrogenase: ugdh (110988687).
3. UDP-glucuronate <=> beta-D-Glucuronoside. UDP-glucuronate + ROH <=> UDP + beta-D-Glucuronoside (R01383, EC 2.4.1.17). Catalysed by glucuronosyltransferase: 110975133, 110975228, 110976681, 110979981, 110980136, 110980511, 110982212, 110982313, 110983396, 110983586, 110983587, 110983588, 110984075, 110984080, 110984567, 110985415, 110985492, 110988269, 110989002, 110990695.
4. beta-D-Glucuronoside => D-Glucuronate. H2O + beta-D-Glucuronoside <=> D-Glucuronate + Alcohol (R01478, EC 3.2.1.31). Catalysed by beta-glucuronidase: gusb (110976577).
5. D-Glucuronate <=> L-Gulonate. Reaction R01481. No gene is listed for this step.
6. L-Gulonate <=> L-Gulono-1,4-lactone. L-Gulono-1,4-lactone + H2O <=> L-Gulonate (R02933, EC 3.1.1.17). Catalysed by gluconolactonase: LOC110978779 (110978779), LOC110978782 (110978782).
7. L-Gulono-1,4-lactone => Ascorbate. L-Gulono-1,4-lactone + Oxygen <=> L-xylo-Hexulonolactone + Hydrogen peroxide (R03184, EC 1.1.3.8). Catalysed by L-gulonolactone oxidase: 110982436, 110990091. Then: Ascorbate <=> L-xylo-Hexulonolactone (R00647). Non-enzymatic. Alternatively: L-Gulono-1,4-lactone + Oxygen <=> Ascorbate + Hydrogen peroxide (R10053, EC 1.1.3.8). Catalysed by L-gulonolactone oxidase: 110982436, 110990091.

[UDP-GlcA biosynthesis, myo-inositol => GlcA => UDP-GlcA (module M00994, partly present)]
1. myo-Inositol => D-Glucuronate. myo-Inositol + Oxygen <=> D-Glucuronate + H2O (R01184, EC 1.13.99.1). Catalysed by inositol oxygenase: miox (110988301).
2. D-Glucuronate <=> D-Glucuronate 1-phosphate. ATP + D-Glucuronate <=> ADP + D-Glucuronate 1-phosphate (R01476, EC 2.7.1.43). Catalysed by glucuronokinase: 110990394.
3. D-Glucuronate 1-phosphate => UDP-glucuronate. Reaction R01381. No gene is listed for this step.

[Further reactions]
  L-Galactose => L-Galactono-1,4-lactone. L-Galactose + NAD+ <=> L-Galactono-1,4-lactone + NADH + H+ (R07675, EC 1.1.1.122). Catalysed by D-threo-aldose 1-dehydrogenase: 110981135.
  UDP-glucuronate => D-Glucuronate. UDP-glucuronate + H2O <=> UDP + D-Glucuronate (R08615, EC 2.4.1.17). Catalysed by glucuronosyltransferase: 110975133, 110975228, 110976681, 110979981, 110980136, 110980511, 110982212, 110982313, 110983396, 110983586, 110983587, 110983588, 110984075, 110984080, 110984567, 110985415, 110985492, 110988269, 110989002, 110990695.
  D-Glucuronolactone <=> D-Glucarate. D-Glucuronolactone + NAD+ + 2 H2O <=> D-Glucarate + NADH + H+ (R02957, EC 1.2.1.3). Catalysed by aldehyde dehydrogenase (NAD+): 110980365, 110987489, 110991022, aldh16a1 (110991213); aldehyde dehydrogenase family 9 member A1: LOC110988120 (110988120); aldehyde dehydrogenase family 7 member A1: aldh7a1 (110981183).
  2,5-Dioxopentanoate <=> 2-Oxoglutarate. 2,5-Dioxopentanoate + NADP+ + H2O <=> 2-Oxoglutarate + NADPH + H+ (R00264, EC 1.2.1.3). Catalysed by aldehyde dehydrogenase (NAD+): 110980365, 110987489, 110991022, aldh16a1.
